Organism: Neosynechococcus sphagnicola sy1. Proteins placed by automatic annotation (unreviewed entries).

Sub-pathway: CoA from (R)-pantothenate
Step 4 of 5: pantetheine-phosphate adenylyltransferase (EC 2.7.7.3). Genes: coaD (DO97_11900, A0A098TMR3)
  (R)-4'-phosphopantetheine + ATP + H(+) = 3'-dephospho-CoA + diphosphate [RHEA:19801]
Step 5 of 5: dephospho-CoA kinase (EC 2.7.1.24). Genes: coaE (DO97_01610, A0A098TLT6)
  3'-dephospho-CoA + ATP = ADP + CoA + H(+) [RHEA:18245]

Pathway: coenzyme A biosynthesis (cofactor biosynthesis) in Neosynechococcus sphagnicola sy1.
